# Mycolic acid biosynthesis - Pseudomonas simiae PCL1751
KEGG pathway pfw00074
Organism: Pseudomonas simiae PCL1751 (Prokaryotes > Bacteria > other Gammaproteobacteria > Pseudomonas)
Derived from the reference map by orthology, which does not show that the pathway is active here.
Class: Metabolism > Lipid metabolism

Mycolic acids are alpha-alkyl, beta-hydroxy long-chain fatty acids, which are essential components of the cell walls of mycobacteria and related bacteria such as Nocardia and Rhodococcus. The structures of mycolic acids are composed of a meromycolic chain and an alpha-branch. Functional groups and carbon chain lengths vary depending on the genus, species and strain levels of bacteria. Corynebacteria also synthesize mycolic acids, called corynomycolic acids, which are shorter and less modified than mycobacterial mycolic acids. In mycobacteria, the biosynthetic pathway starts with de novo synthesis and elongation of fatty acids by FAS I and FAS II, respectively. FAS II products undergo further elongation, desaturation and modification to produce meromycolic acids, while carboxylation of very-long-chain acyl-CoA further elongated by FAS I yields carboxyacyl-CoA (alpha-branch). Mycolic beta-ketoester formed by condensation of the activated meromycolic chain and the carboxylated acyl chain, upon reduction, leads to the mature mycolate, TMM (trehalose monomycolate). Mycolyltransferase (Ag85) then catalyzes the transfer of a mycolate from TMM to the cell wall arabinogalactan and to other TMMs to form mAGP and TDM (trehalose dimycolate), respectively.

Reactions:
* Malonyl-CoA + Acyl-carrier protein => Malonyl-[acyl-carrier protein]. Malonyl-CoA + Acyl-carrier protein <=> CoA + Malonyl-[acyl-carrier protein] (R01626, EC 2.3.1.39). Catalysed by [acyl-carrier-protein] S-malonyltransferase: fabD (PF1751_v1c42140).
* Apo-[acyl-carrier protein] => Acyl-carrier protein. CoA + Apo-[acyl-carrier protein] <=> Adenosine 3',5'-bisphosphate + Acyl-carrier protein (R01625, EC 2.7.8.7). Catalysed by enterobactin synthetase component D / holo-[acyl-carrier protein] synthase: pcpS (PF1751_v1c42300).
